A KEGG organism pathway
Organism: Streptococcus iners (Prokaryotes > Bacteria > Bacilli > Streptococcus)
The steps and any description are KEGG's general ones. This genome's genes are matched to them by orthology.
Only part of this genome's gene assignments is listed here.

## Reactions
- L-Glutamate => L-Glutamyl 5-phosphate. ATP + L-Glutamate <=> ADP + L-Glutamyl 5-phosphate (R00239, EC 2.7.2.11). Catalysed by glutamate 5-kinase: proB (PW252_03550).

The pathway described above: Carbapenem biosynthesis - Streptococcus iners
KEGG pathway sins00332
Class: Metabolism > Biosynthesis of other secondary metabolites
